WIP5 targets
Arabidopsis thaliana, PlantRegMap

Transcription factor gene: AT1G51220

Targets with a motif in open or footprinted chromatin (80):
APRR8, AT1G03240, AT1G16916, AT1G19020, AT1G25375, AT1G50920, AT1G60200, AT1G61460, AT1G80865, AT2G02050, AT2G03380, AT2G14520, AT2G22241, AT2G27290, AT2G30120, AT2G33796, AT2G36220, AT2G36340, AT2G43850, AT3G04310, AT3G11690, AT3G12915, AT3G45390, AT3G47370, AT3G48020,
AT3G50751, AT3G52210, AT3G61080, AT4G12050, AT4G13130, AT4G16141, AT4G17150, AT4G21170, AT4G24565, AT4G31830, AT4G36550, AT4G38700, AT5G02670, AT5G03460, AT5G15260, AT5G21280, AT5G22140, AT5G23480, AT5G39785, AT5G42092, AT5G51730, AT5G52620, AT5G52750, AT5G59840, AT5G59900,
ATERDJ2B, ATWHY2, BEH1, BLH3, CCD1, CLE41, CNGC11, CNGC16, CP29, CSY2, emb2735, GSL11, GSTU5, HOS15, HTB4, LCR41, MEE34, MEF1, MKK3, MYB68, NET1D, NF-YB10, PBE1, PEPKR1, PEX11E,
PHI-1, POK, RGF8, TGA3, TRM26
